Organism: Sparassis crispa. Proteins placed by automatic annotation (unreviewed entries).

Sub-pathway: 5-aminolevulinate from glycine
Step 1 of 1: 5-aminolevulinate synthase (EC 2.3.1.37). Genes: SCP_0206050 (A0A401GB81)
  succinyl-CoA + glycine + H(+) = 5-aminolevulinate + CO2 + CoA [RHEA:12921]

Sub-pathway: coproporphyrinogen-III from 5-aminolevulinate
Step 1 of 4: porphobilinogen synthase (EC 4.2.1.24). Genes: SCP_0311200 (A0A401GGZ4)
  2 5-aminolevulinate = porphobilinogen + 2 H2O + H(+) [RHEA:24064]
Step 4 of 4: uroporphyrinogen decarboxylase (EC 4.1.1.37). Genes: SCP_0203420 (A0A401GAE7)
  uroporphyrinogen III + 4 H(+) = coproporphyrinogen III + 4 CO2 [RHEA:19865]

Sub-pathway: protoporphyrin-IX from protoporphyrinogen-IX
Step 1 of 1: protoporphyrinogen oxidase (EC 1.3.3.4). Genes: SCP_0510000 (A0A401GNX2)
  protoporphyrinogen IX + 3 O2 = protoporphyrin IX + 3 H2O2 [RHEA:25576]

Not placed at a step:
Other members. Genes: SCP_0403970 (A0A401GIT2), SCP_0706490 (A0A401GT98), SCP_1002540 (A0A401GXR1)

Pathway: protoporphyrin-IX biosynthesis (porphyrin-containing compound metabolism) in Sparassis crispa.
